Peptidoglycan recycling in Acidithiobacillus ferrooxidans ATCC 23270

Class: Cell wall biogenesis. Proteins placed by automatic annotation (unreviewed entries).

Member: UDP-N-acetylmuramate L-alanyl-gamma-D-glutamyl-meso-2,6-diaminoheptanedioate ligase (EC 6.3.2.45). Genes: mpl (AFE_0645, B7J5U2)
  UDP-N-acetyl-alpha-D-muramate + L-alanyl-gamma-D-glutamyl-meso-2,6-diaminopimelate + ATP = UDP-N-acetyl-alpha-D-muramoyl-L-alanyl-gamma-D-glutamyl-meso-2,6-diaminopimelate + ADP + phosphate + H(+) [RHEA:29563]
Other members. Genes: nagZ (AFE_2825, B7J918)
